Pathway: Mismatch repair - Mesocricetus auratus (golden hamster)
KEGG pathway maua03430
Organism: Mesocricetus auratus (golden hamster) (Eukaryotes > Animals > Mammals > Rodents)
Derived from the reference map by orthology, which does not show that the pathway is active here.
Class: Genetic Information Processing > Replication and repair

DNA mismatch repair (MMR) is a highly conserved biological pathway that plays a key role in maintaining genomic stability. MMR corrects DNA mismatches generated during DNA replication, thereby preventing mutations from becoming permanent in dividing cells. MMR also suppresses homologous recombination and was recently shown to play a role in DNA damage signaling. Defects in MMR are associated with genome-wide instability, predisposition to certain types of cancer including HNPCC, resistance to certain chemotherapeutic agents, and abnormalities in meiosis and sterility in mammalian systems. The Escherichia coli MMR pathway has been extensively studied and is well characterized. In E. coli, the mismatch-activated MutS-MutL-ATP complex licenses MutH to incise the nearest unmethylated GATC sequence. UvrD and an exonuclease generate a gap. This gap is filled by pol III and DNA ligase. The GATC sites are then methylated by Dam. Several human MMR proteins have been identified based on their homology to E. coli MMR proteins. These include human homologs of MutS and MutL. Although E. coli MutS and MutL proteins are homodimers, human MutS and MutL homologs are heterodimers. The role of hemimethylated dGATC sites as a signal for strand discrimination is not conserved from E. coli to human. Human MMR is presumed to be nick-directed in vivo, and is thought to discriminate daughter and template strands using a strand-specific nick.

Genes:
- Pold1 (101834232): DNA polymerase delta catalytic subunit [K02327; EC 2.7.7.7]
- Pold2 (101839357): DNA polymerase delta subunit 2 isoform X1 [K02328]
- Ssbp1 (101840707): single-stranded DNA-binding protein, mitochondrial isoform X1 [K03111]
- Pold3 (101832985): DNA polymerase delta subunit 3 [K03504]
- Pold4 (101840213): DNA polymerase delta subunit 4 [K03505]
- Pcna (101830416): proliferating cell nuclear antigen [K04802]
- Rpa1 (101841156): replication protein A 70 kDa DNA-binding subunit [K07466]
- Mlh1 (101833598): DNA mismatch repair protein Mlh1 [K08734]
- Msh2 (101841101): DNA mismatch repair protein Msh2 [K08735]
- Msh3 (101834684): DNA mismatch repair protein Msh3 [K08736]
- Msh6 (106021697): DNA mismatch repair protein Msh6 [K08737]
- Mlh3 (101839789): DNA mismatch repair protein Mlh3 isoform X2 [K08739]
- Rpa2 (101823403): replication protein A 32 kDa subunit [K10739]
- Rpa3 (101833793): replication protein A 14 kDa subunit [K10740]
- Exo1 (101841282): exonuclease 1 isoform X1 [K10746; EC 3.1.-.-]
- Lig1 (101829856): DNA ligase 1 isoform X2 [K10747; EC 6.5.1.1, 6.5.1.6, 6.5.1.7]
- Rfc1 (101836984): replication factor C subunit 1 isoform X1 [K10754]
- Rfc4 (101824346): replication factor C subunit 4 [K10755]
- Rfc2 (101843889): replication factor C subunit 2 [K10755]
- Rfc5 (101829905): replication factor C subunit 5 [K10756]
- Rfc3 (101843526): replication factor C subunit 3 isoform X1 [K10756]
- Pms2 (101838785): mismatch repair endonuclease PMS2 isoform X1 [K10858]
